Organism: Upupa epops. Proteins placed by automatic annotation (unreviewed entries).

Sub-pathway: L-cysteine from L-homocysteine and L-serine
Step 2 of 2: cystathionine gamma-lyase (EC 4.4.1.1); homocysteine desulfhydrase (EC 4.4.1.2). Genes: Cth (UPUEPO_R11450, A0A7K6BFP0)
  L,L-cystathionine + H2O = 2-oxobutanoate + L-cysteine + NH4(+) [RHEA:14005]
  L-cysteine + H2O = hydrogen sulfide + pyruvate + NH4(+) + H(+) [RHEA:24931]
  L-homoserine = 2-oxobutanoate + NH4(+) [RHEA:24923]
  L-homocysteine + H2O = 2-oxobutanoate + hydrogen sulfide + NH4(+) + H(+) [RHEA:14501]
  L-selenocystathionine + H2O = L-selenocysteine + 2-oxobutanoate + NH4(+) [RHEA:31151]

Pathway: L-cysteine biosynthesis (amino-acid biosynthesis) in Upupa epops.
